MapMan bin: Protein biosynthesis > ribosome biogenesis > small ribosomal subunit (SSU) > SSU proteome > component RPS26
Species: Ananas comosus
Database: MapMan bin assignment (PLAZA 5.0)
Identifier: 17.1.3.1.27
Parent bin: Protein biosynthesis > ribosome biogenesis > small ribosomal subunit (SSU) > SSU proteome

Genes assigned to this bin (3):
- Aco000571
- Aco007111
- Aco012541
